EMBL GEMs Ktedonobacter racemifer DSM 44963 SOSP1 21: Aromatic Compound degradation
Organism: Ktedonobacter racemifer DSM 44963 SOSP1 21
5 reactions and 4 genes.
The model file names no subsystems; reactions are grouped by the subsystem or pathway that their identifiers have in BiGG, VMH, KEGG or MetaCyc, so a group may be only a fragment of its pathway.

- ATP + CoA + 4 H+ + Benzoate → AMP + Diphosphate + Benzoyl-CoA in the cytosol. Benzoate CoA ligase (EC 6.2.1.25), encoded by WP_007912907.1.
- CoA + 4 H+ + O-Succinylbenzoyl-CoA ⇌ Succinyl-CoA + Benzoyl-CoA in the cytosol. Benzoylsuccinyl-CoA thiolase, no gene assigned.
- 4 H+ + Succinyl-CoA + Benzoate ⇌ Succinate + Benzoyl-CoA in the cytosol. Succinyl:benzoate CoA transferase, no gene assigned.
- 4-Hydroxybenzoate + ATP + CoA → AMP + Diphosphate + 4 hydroxybenoyl CoA in the cytosol. 4-hydroxybenzoate--coenzyme A ligase (EC 6.2.1.27), encoded by WP_007912907.1.
- 6 H+ + 4 hydroxybenoyl CoA + Ferredoxin (reduced form 4:2) → H2O + Benzoyl-CoA + Ferredoxin (oxidized form 4:2) in the cytosol. 4-hydroxybenzoylCoA reducatse, encoded by WP_007905360.1 and WP_007919230.1 and WP_007919232.1.